Protein lipoylation via endogenous pathway in Dickeya parazeae Ech586

Class: Protein modification. Proteins placed by automatic annotation (unreviewed entries).

Sub-pathway: protein N(6)-(lipoyl)lysine from octanoyl-[acyl-carrier-protein]
Step 1 of 2: lipoyl(octanoyl) transferase (EC 2.3.1.181). Genes: lipB (Dd586_1132, D2BUT5)
  octanoyl-[ACP] + L-lysyl-[protein] = N(6)-octanoyl-L-lysyl-[protein] + holo-[ACP] + H(+) [RHEA:17665]
Step 2 of 2: lipoyl synthase (EC 2.8.1.8). Genes: lipA (Dd586_1131, D2BUT4)
  [[Fe-S] cluster scaffold protein carrying a second [4Fe-4S](2+) cluster] + N(6)-octanoyl-L-lysyl-[protein] + 2 oxidized [2Fe-2S]-[ferredoxin] + 2 S-adenosyl-L-methionine + 4 H(+) = [[Fe-S] cluster scaffold protein] + N(6)-[(R)-dihydrolipoyl]-L-lysyl-[protein] + 4 Fe(3+) + 2 hydrogen sulfide + 2 5'-deoxyadenosine + 2 L-methionine + 2 reduced [2Fe-2S]-[ferredoxin] [RHEA:16585]
